Molybdopterin biosynthesis in Bordetella genomosp. 9

Class: Cofactor biosynthesis. Proteins placed by automatic annotation (unreviewed entries).

Member: molybdopterin synthase (EC 2.8.1.12). Genes: CAL13_17695 (A0A1W6Z3M8), CAL26_22950 (A0A261R5S6)
  2 [molybdopterin-synthase sulfur-carrier protein]-C-terminal-Gly-aminoethanethioate + cyclic pyranopterin phosphate + H2O = molybdopterin + 2 [molybdopterin-synthase sulfur-carrier protein]-C-terminal Gly-Gly + 2 H(+) [RHEA:26333]
Member: molybdopterin adenylyltransferase (EC 2.7.7.75). Genes: CAL13_17180 (A0A1W6Z307), CAL26_04180 (A0A261RPJ8)
  molybdopterin + ATP + H(+) = adenylyl-molybdopterin + diphosphate [RHEA:31331]
Member: molybdopterin molybdotransferase (EC 2.10.1.1). Genes: CAL13_17705 (A0A1W6Z4Y5), CAL26_22960 (A0A261R5Z2)
  adenylyl-molybdopterin + molybdate = Mo-molybdopterin + AMP + H(+) [RHEA:35047]
Member: GTP 3',8-cyclase (EC 4.1.99.22). Genes: moaA (CAL13_17715, A0A1W6Z3X2), moaA (CAL26_22970, A0A261R6U0)
  GTP + AH2 + S-adenosyl-L-methionine = (8S)-3',8-cyclo-7,8-dihydroguanosine 5'-triphosphate + 5'-deoxyadenosine + L-methionine + A + H(+) [RHEA:49576]
Member: cyclic pyranopterin monophosphate synthase (EC 4.6.1.17). Genes: moaC (CAL13_17685, A0A1W6Z3B6), moaC (CAL26_22940, A0A261R6H4)
  (8S)-3',8-cyclo-7,8-dihydroguanosine 5'-triphosphate = cyclic pyranopterin phosphate + diphosphate [RHEA:49580]
Other members. Genes: CAL13_17700 (A0A1W6Z3B4), CAL26_22955 (A0A261R707)
